NAD(+) biosynthesis in Spelaeicoccus albus

Class: Cofactor biosynthesis. Proteins placed by automatic annotation (unreviewed entries).

Sub-pathway: iminoaspartate from L-aspartate (oxidase route)
Step 1 of 1: L-aspartate oxidase (EC 1.4.3.16). Genes: BJY26_000286 (A0A7Z0D1E9)
  L-aspartate + O2 = iminosuccinate + H2O2 [RHEA:25876]

Sub-pathway: nicotinate D-ribonucleotide from nicotinate
Step 1 of 1: nicotinate phosphoribosyltransferase (EC 6.3.4.21). Genes: BJY26_003533 (A0A7Z0D5F0)
  5-phospho-alpha-D-ribose 1-diphosphate + nicotinate + ATP + H2O = nicotinate beta-D-ribonucleotide + ADP + phosphate + diphosphate [RHEA:36163]

Sub-pathway: quinolinate from L-kynurenine
Step 2 of 3: kynureninase (EC 3.7.1.3). Genes: kynU (BJY26_001155, A0A7Z0D026)
  3-hydroxy-L-kynurenine + H2O = 3-hydroxyanthranilate + L-alanine + H(+) [RHEA:25143]
  L-kynurenine + H2O = anthranilate + L-alanine + H(+) [RHEA:16813]

Sub-pathway: quinolinate from iminoaspartate
Step 1 of 1: quinolinate synthase (EC 2.5.1.72). Genes: nadA (BJY26_000287, A0A7Z0CZ50)
  iminosuccinate + dihydroxyacetone phosphate = quinolinate + phosphate + 2 H2O + H(+) [RHEA:25888]

Sub-pathway: nicotinate D-ribonucleotide from quinolinate
Step 1 of 1: nicotinate-nucleotide diphosphorylase (carboxylating) (EC 2.4.2.19). Genes: BJY26_000285 (A0A7Z0CZ70)
  nicotinate beta-D-ribonucleotide + CO2 + diphosphate = quinolinate + 5-phospho-alpha-D-ribose 1-diphosphate + 2 H(+) [RHEA:12733]

Sub-pathway: deamido-NAD(+) from nicotinate D-ribonucleotide
Step 1 of 1: nicotinate-nucleotide adenylyltransferase (EC 2.7.7.18). Genes: nadD (BJY26_003209, A0A7Z0D4X2)
  nicotinate beta-D-ribonucleotide + ATP + H(+) = deamido-NAD(+) + diphosphate [RHEA:22860]

Sub-pathway: NAD(+) from deamido-NAD(+) (ammonia route)
Step 1 of 1: NAD(+) synthase (EC 6.3.1.5). Genes: nadE (BJY26_003149, A0A7Z0D4T5)
  deamido-NAD(+) + NH4(+) + ATP = AMP + diphosphate + NAD(+) + H(+) [RHEA:21188]
